Isoprenoid biosynthesis in Alicycliphilus denitrificans K601

Genome GCF_000204645.1 (Betaproteobacteria); 12 of 18 orthologous groups present.

- GlpA, Glycerol-3-phosphate dehydrogenase (COG0578; EC 1.1.5.3): ALIDE2_RS21655 (WP_013723138.1, 532 aa)
- GpsA, Glycerol-3-phosphate dehydrogenase (COG0240; EC 1.1.1.94): ALIDE2_RS05005 (WP_013520234.1, 330 aa)
- HMG1, Hydroxymethylglutaryl-CoA reductase (COG1257; EC 1.1.1.34): ALIDE2_RS20605 (WP_013520592.1, 430 aa)
- Idi, Isopentenyldiphosphate isomerase (COG1443; EC 5.3.3.2): ALIDE2_RS18490 (WP_013722879.1, 272 aa)
- LldD, Isopentenyl-diphosphate delta-isomerase (COG1304; EC 5.3.3.2): ALIDE2_RS02885 (WP_013517511.1, 365 aa), ALIDE2_RS05105 (WP_013721545.1, 383 aa), ALIDE2_RS06185 (WP_013520010.1, 390 aa), ALIDE2_RS06965 (WP_013721674.1, 398 aa)
- Dxr, 1-deoxy-D-xylulose 5-phosphate reductoisomerase (COG0743; EC 1.1.1.267): ALIDE2_RS17180 (WP_013518345.1, 391 aa)
- IspA, Geranylgeranyl pyrophosphate synthase (COG0142; EC 2.5.1.10): ALIDE2_RS04430 (WP_041700640.1, 327 aa), ALIDE2_RS18695 (WP_013722897.1, 297 aa)
- IspD, 2-C-methyl-D-erythritol 4-phosphate cytidylyltransferase (COG1211; EC 2.7.7.60): ALIDE2_RS17965 (WP_013722806.1, 282 aa)
- IspE, 4-diphosphocytidyl-2-C-methyl-D-erythritol 2-phosphate synthase (COG1947; EC 2.7.1.148): ALIDE2_RS04725 (WP_013721512.1, 288 aa)
- IspF, 2-C-methyl-D-erythritol 2,4-cyclodiphosphate synthase (COG0245; EC 4.6.1.12): ALIDE2_RS17960 (WP_013518191.1, 159 aa)
- IspG, 4-hydroxy-3-methylbut-2-enyl diphosphate synthase IspG/GcpE (COG0821; EC 1.17.7.1;EC 1.17.7.3): ALIDE2_RS07035 (WP_013519846.1, 424 aa)
- IspH, 4-Hydroxy-3-methylbut-2-enyl diphosphate reductase IspH (COG0761; EC 1.17.7.4): ALIDE2_RS05355 (WP_013721569.1, 327 aa)
Not found in this genome: DAK1 (COG2376), GldA (COG0371), PksG (COG3425), ERG12 (COG1577), ERG8 (COG3890), MVD1 (COG3407)
